2508708.3 (emmamglass/ProbioticsAndWomensHealth): Propanoate metabolism
Organism: Lactobacillus mulieris
3 reactions and 5 genes.
The model file names no subsystems; reactions are grouped by the subsystem or pathway that their identifiers have in BiGG, VMH, KEGG or MetaCyc, so a group may be only a fragment of its pathway.
Gene identifiers with a prefix, such as lje:BUE77_03335, appear to be sequence matches in KEGG and can belong to other species.

1. PTAALT-RXN (rxn28107_c), EC 2.3.1.-, 2.3.1.222, 2.3.1.8
   Propionyl-CoA + Phosphate <=> Propionyl phosphate + CoA  (cytosol)
   Genes: lje:BUE77_03335

2. ATP:propanoate phosphotransferase (rxn28091_c), EC 2.7.2.1, 2.7.2.15
   Propionate + ATP <=> ADP + Propionyl phosphate  (cytosol)
   Genes: lje:BUE77_03510 or achr:C2U31_11105

3. 2-Hydroxybutyrate:NAD+ oxidoreductase (rxn00741_c), EC 1.1.1.27
   2-Hydroxybutyrate + NAD <=> 2-Oxobutyrate + NADH + H+  (cytosol)
   Genes: ldb:Ldb0094 or lje:BUE77_04200